Glycerophospholipid metabolism in Mumia flava

Class: Membrane lipid metabolism. Proteins placed by automatic annotation (unreviewed entries).

Member: glycerol-3-phosphate dehydrogenase [NAD(P)(+)] (EC 1.1.1.94); glycerol-3-phosphate dehydrogenase (NAD(+)) (EC 1.1.1.8). Genes: gpsA (CLV56_3364, A0A0B2B655)
  sn-glycerol 3-phosphate + NAD(+) = dihydroxyacetone phosphate + NADH + H(+) [RHEA:11092]
  sn-glycerol 3-phosphate + NADP(+) = dihydroxyacetone phosphate + NADPH + H(+) [RHEA:11096]
